thiosulfate disproportionation IV (rhodanese)

Organism: Zea mays CML247
Source: MaizeGDB_E2P2_CML247 E2P2 pathway table (computationally predicted pathway/genome database)

Identifier: PWY-5350
Pathway class: Thiosulfate Disproportionation
Evidence in the reference record: experimental

Summary (from the reference record of this pathway):
Cyanide may be produced in plants during a number of biochemical processes including cyanogenic glucoside degradation and ethylene biosynthesis I (plants) (rev in ). Cyanide is quite toxic and plants need mechanisms to protect themselves from this compound. β-cyanoalanine synthases appear to play a primary role in cyanide detoxification in plants (shown in the cyanide degradation pathway), however, other mechansims, such as the thiosulfanate disproportionation depicted in this pathway, may also be part of the cyanide detoxification process. Although the majority of cyanide may be actively metabolised by plants, cyanide may also contribute to the regulation of several plant processes such as ethylene biosynthesis, nitrate assimiliation, and seed germination. Arabidopsis plants have been shown to have thiosulfate sulfurtransferase activity that increases during the 5th and 6th week of the plant growth period [PMID 17408957]. Several sulfurtransferase enzymes have been shown to accept thiosulfate as a substrate in vitro, including ST1 (3-mercaptopyruvate sulfurtransferase), ST2 (3-mercaptopyruvate sulfurtransferase), and ST16 (sulfurtransferase), however, based on their low activity with this substrate, these are not good candidates for participating in this pathway in vivo [PMID 12482606, 10951223]. However, STR18 shows a high degree of activity in vitro [PMID 12482606] and its expression levels are only detectable in 5 and 6 week-old plants, closely matching the rise in thiosulfate sulfurtransferase activity observed in mature plants [PMID 17408957].

Steps:
1. thiosulfate + hydrogen cyanide => 2 H+ + sulfite + thiocyanate (EC 2.8.1.1; THIOSULFATE-SULFURTRANSFERASE-RXN; location: periplasm (sensu Gram-negative Bacteria), cytosol)
   enzyme: thiosulfate sulfurtransferase, encoded by Zm00023ab032750, Zm00023ab213430, Zm00023ab213900, Zm00023ab216000, Zm00023ab234610, Zm00023ab432580

Genes (6): Zm00023ab032750, Zm00023ab213430, Zm00023ab213900, Zm00023ab216000, Zm00023ab234610, Zm00023ab432580
